Organism: Ramphastos sulfuratus. Proteins placed by automatic annotation (unreviewed entries).

Sub-pathway: D-glyceraldehyde 3-phosphate and glycerone phosphate from D-glucose
Step 1 of 4: hexokinase (EC 2.7.1.1); glucokinase (EC 2.7.1.2). Genes: Hk1 (RAMSUL_R00250, A0A852BT87)
  D-glucose + ATP = D-glucose 6-phosphate + ADP + H(+) [RHEA:17825]
  a D-hexose + ATP = a D-hexose 6-phosphate + ADP + H(+) [RHEA:22740]
Step 2 of 4: glucose-6-phosphate isomerase (EC 5.3.1.9). Genes: Gpi (RAMSUL_R11618, A0A852CCR3)
  alpha-D-glucose 6-phosphate = beta-D-fructose 6-phosphate [RHEA:11816]
Step 3 of 4: 6-phosphofructokinase (EC 2.7.1.11). Genes: Pfkl (RAMSUL_R08910, A0A852BX82), Pfkm (RAMSUL_R06818, A0A852C1E5), Pfkp (RAMSUL_R11824, A0A852CNJ3)
  beta-D-fructose 6-phosphate + ATP = beta-D-fructose 1,6-bisphosphate + ADP + H(+) [RHEA:16109]
Step 4 of 4: fructose-bisphosphate aldolase (EC 4.1.2.13). Genes: Aldob (RAMSUL_R11810, A0A852C4D1), Aldoc (RAMSUL_R04503, A0A852CBY5)
  beta-D-fructose 1,6-bisphosphate = D-glyceraldehyde 3-phosphate + dihydroxyacetone phosphate [RHEA:14729]

Sub-pathway: D-glyceraldehyde 3-phosphate from glycerone phosphate
Step 1 of 1: triose-phosphate isomerase (EC 5.3.1.1); methylglyoxal synthase (EC 4.2.3.3). Genes: Tpi1 (RAMSUL_R08616, A0A852CCB2)
  D-glyceraldehyde 3-phosphate = dihydroxyacetone phosphate [RHEA:18585]
  dihydroxyacetone phosphate = methylglyoxal + phosphate [RHEA:17937]

Sub-pathway: pyruvate from D-glyceraldehyde 3-phosphate
Step 1 of 5: glyceraldehyde-3-phosphate dehydrogenase (phosphorylating) (EC 1.2.1.12); glyceraldehyde-3-phosphate dehydrogenase (NAD(P)(+)) (phosphorylating) (EC 1.2.1.59). Genes: Gapdh (RAMSUL_R05491, A0A852BRF3)
  D-glyceraldehyde 3-phosphate + phosphate + NAD(+) = (2R)-3-phospho-glyceroyl phosphate + NADH + H(+) [RHEA:10300]
  S-nitroso-L-cysteinyl-[GAPDH] + L-cysteinyl-[protein] = L-cysteinyl-[GAPDH] + S-nitroso-L-cysteinyl-[protein] [RHEA:66684]
Step 2 of 5: phosphoglycerate kinase (EC 2.7.2.3). Genes: Pgk (RAMSUL_R12898, A0A852CER3)
  (2R)-3-phosphoglycerate + ATP = (2R)-3-phospho-glyceroyl phosphate + ADP [RHEA:14801]
Step 4 of 5: phosphopyruvate hydratase (EC 4.2.1.11). Genes: Eno4 (RAMSUL_R02795, A0A852BPV0), Enoa (RAMSUL_R01870, A0A852BRU8)
  (2R)-2-phosphoglycerate = phosphoenolpyruvate + H2O [RHEA:10164]
Step 5 of 5: pyruvate kinase (EC 2.7.1.40). Genes: Pkm (RAMSUL_R05202, A0A852C9G2)
  pyruvate + ATP = phosphoenolpyruvate + ADP + H(+) [RHEA:18157]

Not placed at a step:
Other members. Genes: Eno2 (RAMSUL_R08617, A0A852C9K8)

Pathway: glycolysis (carbohydrate degradation) in Ramphastos sulfuratus.
